# Photosynthesis > photophosphorylation > photosystem I > PS-I complex > component PsaE

Organism: Saccharum spontaneum
Source: MapMan bin assignment (PLAZA 5.0)

Genes assigned to this bin (4):
- Sspon.02G0019880-1A
- Sspon.02G0019880-2B
- Sspon.02G0019880-3C
- Sspon.02G0019880-4D

Identifier: 1.1.4.2.5
Parent bin: Photosynthesis > photophosphorylation > photosystem I > PS-I complex
